Streptomycin biosynthesis in Chimaeribacter coloradensis
Subsystem of 2060068.4 (emmamglass/ProbioticsAndWomensHealth), a genome-scale metabolic model of Chimaeribacter coloradensis. It holds 7 reactions and 22 genes.
The model file names no subsystems; reactions are grouped by the subsystem or pathway that their identifiers have in BiGG, VMH, KEGG or MetaCyc, so a group may be only a fragment of its pathway.
Identifiers like caba:SBC2_11180 are KEGG genes, often of other species, which seem to stand in for this genome's matching genes.

- ATP + D-Glucose <=> ADP + H+ + D-glucose-6-phosphate in the cytosol. Hexokinase (EC 2.7.1.1, 2.7.1.2), encoded by caba:SBC2_11180 or bce:BC0441 or azr:CJ010_12065 or brh:RBRH_01407 or raq:Rahaq2_1208 or jas:FJQ89_01375 or pbh:AAW51_3022 or ebi:EbC_43300 or dth:DICTH_0988 or rca:Rcas_2754 or myl:C3E77_01360.
- TTP + Glucose-1-phosphate <=> PPi + dTDPglucose in the cytosol. Dttp:Alpha-D-Glucose-1-Phosphate Thymidylyltransferase (EC 2.7.7.24), encoded by sfw:WN53_17250 or spe:Spro_0166.
- dTDPglucose => H2O + dTDP-4-oxo-6-deoxy-D-glucose in the cytosol. Dtdp-Glucose 4,6-Dehydratase (EC 4.2.1.46), encoded by srub:C2R22_13505 or yrb:UGYR_09395.
- dTDP-4-oxo-6-deoxy-D-glucose <=> dTDP-4-oxo-L-rhamnose in the cytosol. dTDP-4-dehydro-6-deoxy-D-glucose 3,5-epimerase (EC 5.1.3.13), encoded by raa:Q7S_08555.
- NADPH + H+ + dTDP-4-oxo-L-rhamnose <=> dTDP-rhamnose + NADP in the cytosol. Dtdp-4-Dehydrorhamnose Reductase (EC 1.1.1.133), encoded by raa:Q7S_08560.
- Inositol 3-phosphate + H2O => Phosphate + L-Inositol in the cytosol. Myo-Inositol-1(Or 4)-Monophosphatase (EC 3.1.3.25), encoded by ret:RHE_CH03573 or sfj:SAMEA4384070_3743.
- NAD + L-Inositol <=> 2-Inosose + NADH + H+ in the cytosol. myo-Inositol:NAD+ 2-oxidoreductase (EC 1.1.1.18), encoded by rhv:BA939_21025 or sof:NCTC11214_01421 or bsd:BLASA_4577.